# Polyamine metabolism > putrescine biosynthesis > plastidial/nuclear pathway > arginine decarboxylase

Organism: Oryza sativa ssp. indica
Source: MapMan bin assignment (PLAZA 5.0)

Genes assigned to this bin (2):
- OsR498G0407435300.01
- OsR498G0611569000.01

Identifier: 8.1.1.1
Parent bin: Polyamine metabolism > putrescine biosynthesis > plastidial/nuclear pathway
